# Tmem165
Organism: Rattus norvegicus (translated from human by orthology)
Identifier: Q4V899
Protein name: Putative divalent cation/proton antiporter TMEM165

Regulation collected from pathway and interaction resources:
A0A0G2JSI8 regulates transcription of Tmem165 [HTRIdb; PMID 20610535]